Ubiquinone and other terpenoid-quinone biosynthesis in Acinetobacter variabilis
Subsystem of 70346.7 (emmamglass/ProbioticsAndWomensHealth), a genome-scale metabolic model of Acinetobacter variabilis. It holds 22 reactions and 26 genes.
The model file names no subsystems; reactions are grouped by the subsystem or pathway that their identifiers have in BiGG, VMH, KEGG or MetaCyc, so a group may be only a fragment of its pathway.
Identifiers like alw:FOB21_10240 are KEGG genes, often of other species, which seem to stand in for this genome's matching genes.

- 2-Octaprenyl-3-methyl-5-hydroxy-6-methoxy-1,4-benzoquinone + S-Adenosyl-L-methionine ⇌ Ubiquinone-8 + S-Adenosyl-homocysteine + 3 H+ in the cytosol. R05614 (EC 2.1.1.64), encoded by alw:FOB21_10240 or spht:K426_25304 or asj:AsACE_CH00726.
- 2-Octaprenyl-6-hydroxyphenol + S-Adenosyl-L-methionine ⇌ 2-Octaprenyl-6-methoxyphenol + S-Adenosyl-homocysteine + H+ in the cytosol. S-Adenosyl-L-Methionine:3-(All-Trans-Octaprenyl)Benzene-1,2-Diol 2-O-Methyltransferase (EC 2.1.1.222), encoded by alw:FOB21_10240 or spht:K426_25304 or asj:AsACE_CH00726.
- 3-Polyprenylcatechol + S-Adenosyl-L-methionine ⇌ 2-Polyprenyl-6-methoxyphenol + S-Adenosyl-homocysteine + H+ in the cytosol. S-Adenosyl-L-Methionine:3-Polyprenylcatechol 1-O-Methyltransferase; (EC 2.1.1.-, 2.1.1.222), encoded by alw:FOB21_10240 or spht:K426_25304 or asj:AsACE_CH00726.
- 2-Polyprenyl-3-methyl-5-hydroxy-6-methoxy-1,4-benzoquinone + S-Adenosyl-L-methionine ⇌ S-Adenosyl-homocysteine + Q in the cytosol. R08781 (EC 2.1.1.114, 2.1.1.64), encoded by alw:FOB21_10240 or spht:K426_25304 or asj:AsACE_CH00726.
- 2-Polyprenyl-6-methoxy-1,4-benzoquinone + S-Adenosyl-L-methionine ⇌ 2-Polyprenyl-3-methyl-6-methoxy-1,4-benzoquinone + S-Adenosyl-homocysteine + H+ in the cytosol. R08774 (EC 2.1.1.201), encoded by blr:BRLA_c019110 or asj:AsACE_CH00278.
- 2dmmq7 + S-Adenosyl-L-methionine ⇌ S-Adenosyl-homocysteine + H+ + mql7 in the cytosol. S-Adenosyl-L-Methione:Demethylmenaquinone Methyltransferase (EC 2.1.1.163), encoded by blr:BRLA_c019110 or asj:AsACE_CH00278.
- Demethylmenaquinol + S-Adenosyl-L-methionine ⇌ S-Adenosyl-homocysteine + H+ + Menaquinol in the cytosol. S-adenosyl-L-methione:demethylmenaquinol methyltransferase (EC 2.1.1.163), encoded by blr:BRLA_c019110 or asj:AsACE_CH00278.
- mql7 + NADH + H+ ⇌ Menaquinol + NAD in the cytosol. Nadh:Menaquinone Oxidoreductase (EC 1.6.5.2), encoded by asj:AsACE_CH02050 or esj:SJ05684_b55300 or alw:FOB21_07295 or dgi:Desgi_2643 or dat:HRM2_16600 or meth:MBMB1_1731.
- NADPH + O2 + 2-Polyprenyl-3-methyl-6-methoxy-1,4-benzoquinone ⇌ 2-Polyprenyl-3-methyl-5-hydroxy-6-methoxy-1,4-benzoquinone + H2O + NADP in the cytosol. R08775 (EC 1.14.13.-), encoded by alw:FOB21_02665.
- O2 + 2-Polyprenyl-6-methoxyphenol ⇌ 2-Polyprenyl-6-methoxy-1,4-benzoquinone + H2O in the cytosol. R08773 (EC 1.14.13.-), encoded by alw:FOB21_14770.
- 4-Hydroxybenzoyl-CoA + H2O → 4-Hydroxybenzoate + CoA + H+ in the cytosol. 4-Hydroxybenzoyl-CoA hydrolase (EC 3.1.2.23), encoded by psw:LK03_11285 or zal:AZF00_05625.
- 4-Hydroxybenzoate + Farnesylfarnesylgeraniol → 3-Octaprenyl-4-hydroxybenzoate + PPi + H+ in the cytosol. All-Trans-Octaprenyl-Diphosphate:4-Hydroxybenzoate 3-Octaprenyltransferase (EC 2.5.1.-, 2.5.1.39), encoded by asj:AsACE_CH00953.
- Polyprenyl diphosphate + 4-Hydroxybenzoate ⇌ 4-Hydroxy-3-polyprenylbenzoate + PPi + H+ in the cytosol. Polyisopentenylpyrolinate:4-hydroxybenzoate nonaprenyltransferase (EC 2.5.1.-, 2.5.1.39), encoded by asj:AsACE_CH00953.
- 2-Octaprenyl-6-methoxy-1,4-benzoquinone + S-Adenosyl-L-methionine → 2-Octaprenyl-3-methyl-6-methoxy-1,4-benzoquinone + S-Adenosyl-homocysteine + H+ in the cytosol. rxn03397_c (EC 2.1.1.201), encoded by blr:BRLA_c019110 or asj:AsACE_CH00278.
- Demethylphylloquinone + S-Adenosyl-L-methionine → Vitamin K1 + S-Adenosyl-homocysteine + H+ in the cytosol. rxn04674 (EC 2.1.1.163), encoded by blr:BRLA_c019110 or asj:AsACE_CH00278.
- Chorismate → Pyruvate + 4-Hydroxybenzoate in the cytosol. chorismate pyruvate-lyase (4-hydroxybenzoate-forming) (EC 4.1.3.40), encoded by asj:AsACE_CH00952.
- 2-Octaprenylphenol + NADPH + O2 + H+ → 2-Octaprenyl-6-hydroxyphenol + H2O + NADP in the cytosol. rxn03394 (EC 1.14.13.-), encoded by alw:FOB21_14775.
- 2-Polyprenylphenol + NADPH + O2 + H+ ⇌ H2O + NADP + 3-Polyprenylcatechol in the cytosol. 2-polyprenylphenol,NADPH:oxygen oxidoreductase (6-hydroxylating), encoded by alw:FOB21_14775.
- L-Tyrosine + 2-Oxoglutarate ⇌ L-Glutamate + p-hydroxyphenylpyruvate in the cytosol. Tyrosine Transaminase (EC 2.6.1.1, 2.6.1.5, 2.6.1.57), encoded by asj:AsACE_CH01825 or alw:FOB21_12890 or asj:AsACE_CH00723 or pmut:DPM13_18890 or aid:CTZ23_09745.
- p-hydroxyphenylpyruvate + O2 → Homogentisate + CO2 in the cytosol. 4-Hydroxyphenylpyruvate-Dioxygenase-Rxn.E (EC 1.13.11.27), encoded by asj:AsACE_CH00725.
- Dehypoxanthine futalosine → Cyclic de-hypoxanthine futalosine + 2 H+ in the cytosol. R08588 (EC 1.21.-.-), encoded by tts:Ththe16_1102.
- 2-Methyl-6-phytylquinol + S-Adenosyl-L-methionine → 2,3-Dimethyl-5-phytylquinol + S-Adenosyl-homocysteine + H+ in the cytosol. R07501 (EC 2.1.1.-, 2.1.1.295), encoded by micb:MicB006_2026.